Organism: Zoysia japonica

Inferred computationally, by protein orthology, from the curated rice pathway; names of forms and residue numbers follow that pathway's proteins.

Steps, following the curated links (steps without a link are placed after those that make their inputs):

Reaction 1: Tyrosine aminotransferase
Inputs: L-Tyr + 2OG
Outputs: L-Glu + HPP
Takes place in: cytosol
Enzyme or catalyst: Zjn_sc00092.1.g00350.1.sm.mkhc, L-tyrosine:2-oxoglutarate transaminase activity (EC 2.6.1.5)
Where:
  L-Tyr = L-tyrosine zwitterion
  2OG = 2-oxoglutarate(2-)
  L-Glu = L-glutamate(1-)
  HPP = 3-(4-hydroxyphenyl)pyruvate
Followed by: step 2

Reaction 2: Conversion of HPP to HGTA
Inputs: HPP + O2
Outputs: CO2 + HGTA
Takes place in: cytosol
Enzyme or catalyst: Homologues of 4-hydroxylphenyl pyruvate dehydrogenase/glyoxalase family protein, 4-hydroxyphenylpyruvate dioxygenase activity (EC 1.13.11.27)
Where:
  HGTA = homogentisate
  Homologues of 4-hydroxylphenyl pyruvate dehydrogenase/glyoxalase family protein = any of Zjn_sc00037.1.g03750.1.am.mkhc, Zjn_sc00045.1.g03350.1.sm.mkhc
Followed by: step 3
Leads on, in another pathway, to: Conversion of HGTA to MPBQ

Reaction 3: Homogentisate 1,2-dioxygenase
Inputs: O2 + HGTA
Outputs: 4MAA
Takes place in: cytosol
Enzyme or catalyst: Zjn_sc00184.1.g00280.1.sm.mkhc, homogentisate 1,2-dioxygenase activity (EC 1.13.11.5)
Where:
  4MAA = 4-maleylacetoacetate
Followed by: step 4

Reaction 4: Maleylacetoacetate isomerase
Inputs: 4MAA
Outputs: 4FAA
Takes place in: cytosol
Enzyme or catalyst: Homologues of glutathione S-transferase / maleylacetoacetate isomerase, maleylacetoacetate isomerase activity (EC 5.2.1.2)
Where:
  4FAA = 4-fumarylacetoacetate(2-)
  Homologues of glutathione S-transferase / maleylacetoacetate isomerase = any of Zjn_sc00028.1.g00310.1.sm.mkhc, Zjn_sc00010.1.g02630.1.sm.mkhc, Zjn_sc00010.1.g02530.1.sm.mk, Zjn_sc00017.1.g02920.1.sm.mkhc
Followed by: step 5

Reaction 5: Fumarylacetoacetase
Inputs: H2O + 4FAA
Outputs: fumarate + ACA
Takes place in: mitochondrion
Enzyme or catalyst: Homologues of fumarylacetoacetase, fumarylacetoacetase activity (EC 3.7.1.2)
Where:
  fumarate = fumaric acid
  ACA = acetoacetic acid
  Homologues of fumarylacetoacetase = any of Zjn_sc00014.1.g09180.1.sm.mkhc, Zjn_sc00013.1.g09280.1.sm.mkhc

Reaction 6: Tyrosine aminotransferase
Inputs: L-Tyr [plastid] + 2OG [plastid stroma]
Outputs: L-Glu [plastid stroma] + p-hydroxyphenylpyruvate [plastid]
Enzyme or catalyst: Zjn_sc00025.1.g02860.1.sm.mkhc [plastid], L-tyrosine:2-oxoglutarate transaminase activity (EC 2.6.1.5)
Where:
  p-hydroxyphenylpyruvate = 4-hydroxyphenylpyruvic acid

Genes (11): Zjn_sc00010.1.g02530.1.sm.mk, Zjn_sc00010.1.g02630.1.sm.mkhc, Zjn_sc00013.1.g09280.1.sm.mkhc, Zjn_sc00014.1.g09180.1.sm.mkhc, Zjn_sc00017.1.g02920.1.sm.mkhc, Zjn_sc00025.1.g02860.1.sm.mkhc, Zjn_sc00028.1.g00310.1.sm.mkhc, Zjn_sc00037.1.g03750.1.am.mkhc, Zjn_sc00045.1.g03350.1.sm.mkhc, Zjn_sc00092.1.g00350.1.sm.mkhc, Zjn_sc00184.1.g00280.1.sm.mkhc

Pathway: tyrosine degradation I
Plant Reactome R-ZJA-1119506

Part of: Amino acid catabolism